One subsystem of 16bestgem Ascophyllum nodosum MALE, a genome-scale metabolic model of Ascophyllum nodosum: 5 reactions and 31 genes.

1. ATP:D-glucose 6-phosphotransferase
   D-glucopyranose + ATP => D-glucopyranose 6-phosphate + ADP + H+  (cytosol)
   Genes: (A_nodosum_M_contig92_11_1) or (A_nodosum_M_contig653_23_1) or (A_nodosum_M_contig39_34_1) or (A_nodosum_M_contig1860_15_1) or (A_nodosum_M_contig3313_3_1 and A_nodosum_M_contig3313_2_1 and A_nodosum_M_contig995_11_4) or (A_nodosum_M_contig3313_2_1) or (A_nodosum_M_contig332_37_1)

2. beta-D-Glucose 6-phosphate ketol-isomerase
   α-D-glucose 6-phosphate <=> β-D-fructofuranose 6-phosphate  (cytosol)
   Genes: (A_nodosum_M_contig937_7_2) or (A_nodosum_M_contig136_22_3) or (A_nodosum_M_contig531_23_3) or (A_nodosum_M_contig937_7_2 and A_nodosum_M_contig136_22_3) or (A_nodosum_M_contig183_21_4)

3. 6-phosphofructokinase
   ATP + β-D-fructofuranose 6-phosphate => H+ + ADP + β-D-fructofuranose 1,6-bisphosphate  (cytosol)
   Genes: (A_nodosum_M_contig10_65_1) or (A_nodosum_M_contig682_20_3) or (A_nodosum_M_contig1432_1_1) or (A_nodosum_M_contig2479_9_6)

4. 1,6-Diphosphofructose aldolase
   β-D-fructofuranose 1,6-bisphosphate <=> D-glyceraldehyde 3-phosphate + glycerone phosphate  (cytosol)
   Genes: (A_nodosum_M_contig1812_9_1) or (A_nodosum_M_contig918_5_4) or (A_nodosum_M_contig168_15_1) or (A_nodosum_M_contig2854_8_2) or (A_nodosum_M_contig534_15_1) or (A_nodosum_M_contig597_17_1) or (A_nodosum_M_contig333_38_14) or (A_nodosum_M_contig598_35_1) or (A_nodosum_M_contig549_14_1) or (A_nodosum_M_contig597_17_1 and A_nodosum_M_contig598_35_1) or (A_nodosum_M_contig154_3_1) or (A_nodosum_M_contig795_7_1)

5. sn-Glycerol-3-phosphate:NAD+ 2-oxidoreductase
   glycerone phosphate + NADH + H+ => NAD+ + sn-glycerol 3-phosphate  (cytosol)
   Genes: (A_nodosum_M_contig28_54_10) or (A_nodosum_M_contig3395_4_2) or (A_nodosum_M_contig26_48_3) or (A_nodosum_M_contig3395_4_2 and A_nodosum_M_contig423_16_1) or (A_nodosum_M_contig423_16_1)

Genes: A_nodosum_M_contig28_54_10, A_nodosum_M_contig3395_4_2, A_nodosum_M_contig26_48_3, A_nodosum_M_contig423_16_1, A_nodosum_M_contig10_65_1, A_nodosum_M_contig682_20_3, A_nodosum_M_contig1432_1_1, A_nodosum_M_contig2479_9_6, A_nodosum_M_contig1812_9_1, A_nodosum_M_contig918_5_4, A_nodosum_M_contig168_15_1, A_nodosum_M_contig2854_8_2, A_nodosum_M_contig534_15_1, A_nodosum_M_contig597_17_1, A_nodosum_M_contig333_38_14, A_nodosum_M_contig598_35_1, A_nodosum_M_contig549_14_1, A_nodosum_M_contig154_3_1, A_nodosum_M_contig795_7_1, A_nodosum_M_contig92_11_1, A_nodosum_M_contig653_23_1, A_nodosum_M_contig39_34_1, A_nodosum_M_contig1860_15_1, A_nodosum_M_contig3313_3_1, A_nodosum_M_contig3313_2_1, A_nodosum_M_contig995_11_4, A_nodosum_M_contig332_37_1, A_nodosum_M_contig937_7_2, A_nodosum_M_contig136_22_3, A_nodosum_M_contig531_23_3, A_nodosum_M_contig183_21_4

Subsystem: 1,3-propanediol biosynthesis (engineered)